LPS core biosynthesis in Niveibacterium umoris

Class: Bacterial outer membrane biogenesis. Proteins placed by automatic annotation (unreviewed entries).

Member: lipid IVA 3-deoxy-D-manno-octulosonic acid transferase (EC 2.4.99.12). Genes: GGR36_002181 (A0A840BJR7), GGR36_001627 (A0A840BLA9)
  lipid IVA (E. coli) + CMP-3-deoxy-beta-D-manno-octulosonate = alpha-Kdo-(2->6)-lipid IVA (E. coli) + CMP + H(+) [RHEA:28066]
